Glycerolipid metabolism - Panthera pardus (leopard)
KEGG pathway ppad00561
Organism: Panthera pardus (leopard) (Eukaryotes > Animals > Mammals > Carnivora)
Genes are placed on KEGG's reference pathway by orthology. The organism may not use every step.
Class: Metabolism > Lipid metabolism

[Triacylglycerol biosynthesis (module M00089, complete in this genome)]
(1) sn-Glycerol 3-phosphate => 1-Acyl-sn-glycerol 3-phosphate. sn-Glycerol 3-phosphate + Acyl-CoA <=> 1-Acyl-sn-glycerol 3-phosphate + CoA (R00851, EC 2.3.1.15). Catalysed by glycerol-3-phosphate O-acyltransferase 1/2: GPAT2 (109265040), GPAM (109272902); glycerol-3-phosphate O-acyltransferase 3/4: GPAT4 (109262276), GPAT3 (109276444).
(2) 1-Acyl-sn-glycerol 3-phosphate => Phosphatidate. Phosphatidate + CoA <=> 1-Acyl-sn-glycerol 3-phosphate + Acyl-CoA (R02241, EC 2.3.1.51). Catalysed by lysophosphatidate acyltransferase: AGPAT2 (109258777), AGPAT1 (109260526); lysocardiolipin and lysophospholipid acyltransferase: LCLAT1 (109266351); lysophospholipid acyltransferase 1/2: MBOAT1 (109252660), MBOAT2 (109268906); lysophosphatidic acid acyltransferase / lysophosphatidylinositol acyltransferase: AGPAT4 (109245403), AGPAT3 (109256905); lysophosphatidiate acyltransferase: AGPAT5 (109260742).
(3) Phosphatidate => 1,2-Diacyl-sn-glycerol. Phosphatidate + H2O <=> 1,2-Diacyl-sn-glycerol + Orthophosphate (R02239, EC 3.1.3.4). Catalysed by phospholipid phosphatase: PLPP1 (109246335), PLPP2 (109257719), PLPP3 (109266799); phosphatidate phosphatase LPIN: LPIN2 (109248581), LPIN1 (109268411), LPIN3 (109272434); diacylglycerol diphosphate phosphatase / phosphatidate phosphatase: PLPP5 (109262305), PLPP4 (109272987).
(4) 1,2-Diacyl-sn-glycerol => Triacylglycerol. Triacylglycerol + CoA <=> 1,2-Diacyl-sn-glycerol + Acyl-CoA (R02251, EC 2.3.1.20). Catalysed by diacylglycerol O-acyltransferase 1: DGAT1 (109258372); diacylglycerol O-acyltransferase 2: DGAT2 (109267215); 2-acylglycerol O-acyltransferase 3: MOGAT3 (109250532).

[Acylglycerol degradation (module M00098, complete in this genome)]
(1) Triacylglycerol => 1,2-Diacyl-sn-glycerol. Triacylglycerol + H2O <=> 1,2-Diacyl-sn-glycerol + Fatty acid (R02250, EC 3.1.1.3). Catalysed by bile salt-stimulated lipase: CEL (109249979); patatin-like phospholipase domain-containing protein 3: PNPLA3 (109265689); pancreatic triacylglycerol lipase: PNLIP (109272947); pancreatic lipase-related protein 1: PNLIPRP1 (109272946); pancreatic lipase-related protein 2: 109272948; pancreatic lipase-related protein 3: PNLIPRP3 (109272945); gastric triacylglycerol lipase: 109255386; patatin-like phospholipase domain-containing protein 2: PNPLA2 (109259787); hepatic triacylglycerol lipase: LIPC (109262919); endothelial lipase: LIPG (109275728).
(2) 1,2-Diacyl-sn-glycerol => 1-Acylglycerol. 1,2-Diacyl-sn-glycerol + H2O <=> 1-Acylglycerol + Fatty acid (R02687, EC 3.1.1.3). Catalysed by bile salt-stimulated lipase: CEL; patatin-like phospholipase domain-containing protein 3: PNPLA3; pancreatic triacylglycerol lipase: PNLIP; pancreatic lipase-related protein 1: PNLIPRP1; pancreatic lipase-related protein 2: 109272948; pancreatic lipase-related protein 3: PNLIPRP3; gastric triacylglycerol lipase: 109255386; patatin-like phospholipase domain-containing protein 2: PNPLA2; hepatic triacylglycerol lipase: LIPC; endothelial lipase: LIPG.
(3) 1-Acylglycerol => Glycerol. 1-Acylglycerol + H2O <=> Glycerol + Fatty acid (R01351, EC 3.1.1.23). Catalysed by acylglycerol lipase: MGLL (109256028); abhydrolase domain-containing protein 16A: ABHD16A (109260513).

[Further reactions]
Glycerol => sn-Glycerol 3-phosphate. ATP + Glycerol <=> ADP + sn-Glycerol 3-phosphate (R00847, EC 2.7.1.30). Catalysed by glycerol kinase: GK (109249382), 109263426, GK2 (109277084).
1-Acylglycerol => 1-Acyl-sn-glycerol 3-phosphate. ATP + 1-Acylglycerol <=> ADP + 1-Acyl-sn-glycerol 3-phosphate (R02757, EC 2.7.1.94). Catalysed by acylglycerol kinase: AGK (109269123).
1-Acylglycerol => 1,2-Diacyl-sn-glycerol. Acyl-CoA + 1-Acylglycerol <=> CoA + 1,2-Diacyl-sn-glycerol (R03755, EC 2.3.1.22). Catalysed by 2-acylglycerol O-acyltransferase 3: MOGAT3; 2-acylglycerol O-acyltransferase 2: MOGAT2 (109267216); 2-acylglycerol O-acyltransferase 1: MOGAT1 (109264993); DGAT1/2-independent enzyme synthesizing storage lipids: TMEM68 (109250307).
1,2-Diacyl-sn-glycerol => Phosphatidate. ATP + 1,2-Diacyl-sn-glycerol <=> ADP + Phosphatidate (R02240, EC 2.7.1.107). Catalysed by diacylglycerol kinase (ATP): DGKZ (109245086), DGKE (109247232), DGKK (109248106), DGKQ (109259295), DGKB (109263768), DGKD (109264882), DGKH (109265881), DGKI (109269064), DGKA (109270305), DGKG (109275259).
Digalactosyl-diacylglycerol => 1,2-Diacyl-3-beta-D-galactosyl-sn-glycerol. Digalactosyl-diacylglycerol + H2O <=> 1,2-Diacyl-3-beta-D-galactosyl-sn-glycerol + D-Galactose (R04470, EC 3.2.1.22). Catalysed by alpha-galactosidase: GLA (109258839).
Triacylglycerol => Fatty acid + 1,2-Diacyl-sn-glycerol. Glycerol + Fatty acid <=> Triacylglycerol (R01350, EC 3.1.1.34). Catalysed by lipoprotein lipase: LPL (109261142).
1-Acylglycerol => 1,2-Diacyl-sn-glycerol. 2,3-Dehydroacyl-CoA + 1-Acylglycerol <=> CoA + 1,2-Diacyl-sn-glycerol (R03756, EC 2.3.1.22). Catalysed by 2-acylglycerol O-acyltransferase 3: MOGAT3; 2-acylglycerol O-acyltransferase 2: MOGAT2; 2-acylglycerol O-acyltransferase 1: MOGAT1; DGAT1/2-independent enzyme synthesizing storage lipids: TMEM68.
Glycerone => Glycerone phosphate. ATP + Glycerone <=> ADP + Glycerone phosphate (R01011, EC 2.7.1.29). Catalysed by triose/dihydroxyacetone kinase / FAD-AMP lyase (cyclizing): TKFC (109246538).
Glycerol <=> D-Glyceraldehyde. Glycerol + NAD+ <=> D-Glyceraldehyde + NADH + H+ (R01036, EC 1.1.1.21). Catalysed by aldehyde reductase: AKR1B1 (109269032).
D-Glyceraldehyde <=> D-Glycerate. D-Glyceraldehyde + NAD+ + H2O <=> D-Glycerate + NADH + H+ (R01752, EC 1.2.1.3). Catalysed by aldehyde dehydrogenase (NAD+): ALDH3A2 (109245801), ALDH16A1 (109253061), ALDH1B1 (109270117), ALDH2 (109277644); aldehyde dehydrogenase family 9 member A1: 109276686, ALDH9A1 (109276687); aldehyde dehydrogenase family 7 member A1: ALDH7A1 (109250945).
D-Glycerate => 2-Phospho-D-glycerate. D-Glycerate + ATP <=> 2-Phospho-D-glycerate + ADP (R08572, EC 2.7.1.165). Catalysed by glycerate 2-kinase: GLYCTK (109247901).
Glycerol <=> D-Glyceraldehyde. Glycerol + NADP+ <=> D-Glyceraldehyde + NADPH + H+ (R01041, EC 1.1.1.2, 1.1.1.21). Catalysed by alcohol dehydrogenase (NADP+): AKR1A1 (109266967); aldehyde reductase: AKR1B1.

[Modules complete in this genome]
Acylglycerol degradation (M00098)
Triacylglycerol biosynthesis (M00089)
